A KEGG organism pathway
Organism: Marivita sp. tig00000067 (Prokaryotes > Bacteria > Alphaproteobacteria > Marivita)
Projected from a reference pathway through KEGG orthologs, so not all of it need apply to this organism.

Genes:
ACMVPR_10845: D-alanine--D-alanine ligase [K01921; EC 6.3.2.4]
alr (ACMVPR_07830): (GenBank) alanine racemase [K01775; EC 5.1.1.1]
ACMVPR_01785: UDP-N-acetylmuramoyl-tripeptide--D-alanyl-D-alanine ligase [K01929; EC 6.3.2.10]
mraY (ACMVPR_01790): (GenBank) phospho-N-acetylmuramoyl-pentapeptide-transferase [K01000; EC 2.7.8.13]
ACMVPR_10880: UDP-N-acetylglucosamine--N-acetylmuramyl-(pentapeptide) pyrophosphoryl-undecaprenol N-acetylglucosamine transferase [K02563; EC 2.4.1.227]

The pathway described above: Vancomycin resistance - Marivita sp. tig00000067
KEGG pathway matg01502
Class: Human Diseases > Drug resistance: antimicrobial
